# Protein translocation > nucleus > nucleocytoplasmic transport > GTPase (Ran)

Organism: Triticum aestivum
Source: MapMan bin assignment (PLAZA 5.0)

Genes assigned to this bin (5):
- TraesCS7B03G0699600
- LOC542944 (GTP-binding nuclear protein Ran-2)
- LOC123147656 (GTP-binding nuclear protein Ran-2)
- LOC123183217 (GTP-binding nuclear protein Ran-2)
- LOC123168668 (GTP-binding nuclear protein Ran-3)

Identifier: 23.5.1.3
Parent bin: Protein translocation > nucleus > nucleocytoplasmic transport
